Organism: Trichoderma atroviride IMI 206040. Proteins placed by automatic annotation (unreviewed entries).

Sub-pathway: N-acetyl-alpha-D-glucosamine 1-phosphate from alpha-D-glucosamine 6-phosphate (route I)
Step 1 of 2: glucosamine-phosphate N-acetyltransferase (EC 2.3.1.4). Genes: TRIATDRAFT_258148 (G9P2Y9), TRIATDRAFT_140608 (G9PB12)
  D-glucosamine 6-phosphate + acetyl-CoA = N-acetyl-D-glucosamine 6-phosphate + CoA + H(+) [RHEA:10292]
Step 2 of 2: phosphoacetylglucosamine mutase (EC 5.4.2.3). Genes: TRIATDRAFT_138825 (G9NWL5)
  N-acetyl-alpha-D-glucosamine 1-phosphate = N-acetyl-D-glucosamine 6-phosphate [RHEA:23804]

Sub-pathway: alpha-D-glucosamine 6-phosphate from D-fructose 6-phosphate
Step 1 of 1: glutamine--fructose-6-phosphate transaminase (isomerizing) (EC 2.6.1.16). Genes: TRIATDRAFT_299956 (G9NWA6)
  D-fructose 6-phosphate + L-glutamine = D-glucosamine 6-phosphate + L-glutamate [RHEA:13237]

Not placed at a step:
Other members. Genes: TRIATDRAFT_220011 (G9NTJ5), TRIATDRAFT_31341 (G9P782)

Pathway: UDP-N-acetyl-alpha-D-glucosamine biosynthesis (nucleotide-sugar biosynthesis) in Trichoderma atroviride IMI 206040.
